EMBL GEMs Gelidibacter mesophilus DSM 14095: Folate Metabolism
Organism: Gelidibacter mesophilus DSM 14095
12 reactions and 9 genes.
The model file names no subsystems; reactions are grouped by the subsystem or pathway that their identifiers have in BiGG, VMH, KEGG or MetaCyc, so a group may be only a fragment of its pathway.

1. Formate-tetrahydrofolate ligase (FTHFLi), EC 6.3.4.3
   ATP + Formate + 5,6,7,8-Tetrahydrofolate -> 10-Formyltetrahydrofolate + ADP + Phosphate  (cytosol)
   Genes: WP_027126078.1 or WP_084647810.1

2. Methenyltetrahydrofolate cyclohydrolase (MTHFC), EC 3.5.4.9
   H2O + 5,10-Methenyltetrahydrofolate <-> 10-Formyltetrahydrofolate + H+  (cytosol)
   Genes: WP_027126078.1 or WP_084647810.1

3. Glycolaldehyde dehydrogenase (GCALDD), EC 1.2.1.21
   Glycolaldehyde + H2O + NAD+ -> Glycolate + 2 H+ + NADH  (cytosol)
   Genes: WP_027125659.1

4. 2-amino-4-hydroxy-6-hydroxymethyldihydropteridine diphosphokinase (HPPK)
   ATP + 2 Amino 4 hydroxy 6 hydroxymethyl 7 8 dihydropteridine -> AMP + H+ + 2 Amino 4 hydroxy 6 hydroxymethyl 7 8 dihydropteridine diphosphate  (cytosol)
   Genes: WP_027125734.1

5. Dihydropteroate synthase (FOLD3), EC 2.5.1.15
   4-Aminobenzoate + 2 Amino 4 hydroxy 6 hydroxymethyl 7 8 dihydropteridine diphosphate -> Dihydropteroate + Diphosphate  (cytosol)
   Genes: WP_027125248.1

6. Methylenetetrahydrofolate dehydrogenase (NADP) (MTHFD), EC 1.5.1.5
   5,10-Methylenetetrahydrofolate + NADP+ <-> 5,10-Methenyltetrahydrofolate + NADPH  (cytosol)
   Genes: WP_027126078.1

7. Tetrahydrofolate aminomethyltransferase (THFAT), EC 2.1.2.10
   H2O + 5,10-Methenyltetrahydrofolate -> 5-Formyltetrahydrofolate + H+  (cytosol)
   Genes: WP_027126611.1

8. Aminomethyltransferase (FOMETRi), EC 2.1.2.10
   5-Formyltetrahydrofolate + H+ -> H2O + 5,10-Methenyltetrahydrofolate  (cytosol)
   Genes: WP_027125631.1

9. 5,10-methylenetetrahydrofolate reductase (NADH) (MTHFR2), EC 1.5.1.20
   2 H+ + 5,10-Methylenetetrahydrofolate + NADH -> 5-Methyltetrahydrofolate + NAD+  (cytosol)
   Genes: WP_027125787.1

10. 5,10-methylenetetrahydrofolate reductase (NADH) (MTHFR2_1), EC 1.5.1.20
   H+ + 5,10-Methylenetetrahydrofolate + NADH -> 5-Methyltetrahydrofolate + NAD+  (cytosol)
   Genes: WP_027125787.1

11. Dihydrofolate reductase (DHFOR2)
   7,8-Dihydrofolate + NADP+ <-> NADPH + Folate  (cytosol)
   Genes: WP_027125748.1

12. Folate reductase (FOLR2), EC 1.5.1.3
   NADPH + Folate -> 7,8-Dihydrofolate + NADP+  (cytosol)
   Genes: WP_027125748.1

Genes: WP_027125748.1, WP_027125248.1, WP_027125631.1, WP_027126078.1, WP_084647810.1, WP_027125659.1, WP_027125734.1, WP_027125787.1, WP_027126611.1